Proline degradation in Sporosarcina psychrophila DSM 6497

Genome GCF_001590685.1 (Bacilli); 2 of 2 orthologous groups present.

- AdhE, Succinate-semialdehyde dehydrogenase (COG1012; EC 1.2.1.16): AZE41_RS01225 (WP_067204639.1, 513 aa), AZE41_RS05195 (WP_067206451.1, 514 aa), AZE41_RS07245 (WP_067207407.1, 486 aa), AZE41_RS13955 (WP_067213983.1, 503 aa), AZE41_RS14080 (WP_067210622.1, 505 aa), AZE41_RS14135 (WP_067210641.1, 476 aa), AZE41_RS14390 (WP_067210741.1, 506 aa), AZE41_RS16535 (WP_067211712.1, 462 aa), AZE41_RS18770 (WP_067212755.1, 497 aa), AZE41_RS18795 (WP_067214061.1, 496 aa), AZE41_RS18895 (WP_067212811.1, 463 aa), AZE41_RS20085 (WP_067213389.1, 492 aa), AZE41_RS20455 (WP_067213530.1, 502 aa), AZE41_RS20720 (WP_067213578.1, 487 aa), AZE41_RS23390 (WP_257722490.1, 57 aa)
  (1) succinate semialdehyde + NADP(+) + H2O = succinate + NADPH + 2 H(+). (2) succinate semialdehyde + NAD(+) + H2O = succinate + NADH + 2 H(+)
- PutA, Proline dehydrogenase (COG0506; EC 1.5.5.2): AZE41_RS09690 (WP_067208589.1, 326 aa), AZE41_RS10600 (WP_067209021.1, 322 aa), AZE41_RS14745 (WP_067210902.1, 324 aa)
  L-proline + a quinone = (S)-1-pyrroline-5-carboxylate + a quinol + H(+)
